Pathway: Nitrogen metabolism - Parasedimentitalea marina
KEGG pathway sedi00910
Organism: Parasedimentitalea marina (Prokaryotes > Bacteria > Alphaproteobacteria > Parasedimentitalea)
The steps and any description are KEGG's general ones. This genome's genes are matched to them by orthology.
Class: Metabolism > Energy metabolism

Denitrification, nitrate => nitrogen (module M00529, complete in this genome)
1. Nitrate <=> Nitrite. Nitrite + Acceptor + H2O <=> Nitrate + Reduced acceptor (R00798, EC 1.7.99.-). Catalysed by assimilatory nitrate reductase catalytic subunit: EBB79_19895; nitrate reductase (cytochrome): napA (EBB79_05805); nitrate reductase (cytochrome), electron transfer subunit: EBB79_05810.
- Alternative to step 1: Nitrate => Nitrite. 2 Ferrocytochrome + Nitrate <=> 2 Ferricytochrome + Nitrite + H2O (R03071, EC 1.9.6.1). Catalysed by nitrate reductase (cytochrome): napA.
2. Nitrite => Nitric oxide. Nitric oxide + H2O + Ferricytochrome c <=> Nitrite + Ferrocytochrome c + H+ (R00783, EC 1.7.2.1). Catalysed by nitrite reductase (NO-forming): nirK (EBB79_12415). Alternatively: Nitric oxide + H2O + Oxidized azurin <=> Nitrite + Reduced azurin + H+ (R00785, EC 1.7.2.1). Catalysed by nitrite reductase (NO-forming): nirK.
3. Nitric oxide => Nitrous oxide. 2 Nitric oxide + 2 Ferrocytochrome c + 2 H+ <=> Nitrous oxide + 2 Ferricytochrome c + H2O (R00294, EC 1.7.2.5). Catalysed by nitric oxide reductase subunit C: EBB79_11145, EBB79_12400; nitric oxide reductase subunit B: EBB79_11140.
4. Nitrous oxide => Nitrogen. Nitrogen + 2 Ferricytochrome c + H2O <=> Nitrous oxide + 2 Ferrocytochrome c + 2 H+ (R02804, EC 1.7.2.4). Catalysed by nitrous-oxide reductase: nosZ (EBB79_03630).

Assimilatory nitrate reduction, nitrate => ammonia (module M00531, complete in this genome)
1. Nitrate <=> Nitrite. Reaction R00798 (EBB79_19895, napA, EBB79_05810), as in step 1 of module M00529.
2. Nitrite => Ammonia. Ammonia + 3 NAD+ + 2 H2O <=> Nitrite + 3 NADH + 3 H+ (R00787, EC 1.7.1.4). Catalysed by nitrite reductase [NAD(P)H] small subunit: nirD (EBB79_19890); nitrite reductase [NAD(P)H] large subunit: EBB79_19885. Alternatively: Ammonia + 3 NADP+ + 2 H2O <=> Nitrite + 3 NADPH + 3 H+ (R00789, EC 1.7.1.4). Catalysed by nitrite reductase [NAD(P)H] small subunit: nirD; nitrite reductase [NAD(P)H] large subunit: EBB79_19885.

Further reactions
- Ammonia => L-Glutamine. ATP + L-Glutamate + Ammonia <=> ADP + Orthophosphate + L-Glutamine (R00253, EC 6.3.1.2). Catalysed by glutamine synthetase: EBB79_03860, EBB79_13550, EBB79_13560, glnA (EBB79_15110), EBB79_15930.
- L-Glutamate <=> Ammonia. L-Glutamate + NAD+ + H2O <=> 2-Oxoglutarate + Ammonia + NADH + H+ (R00243, EC 1.4.1.3). Catalysed by glutamate dehydrogenase (NAD(P)+): EBB79_14755.
- L-Glutamate <=> Ammonia. L-Glutamate + NADP+ + H2O <=> 2-Oxoglutarate + Ammonia + NADPH + H+ (R00248, EC 1.4.1.13, 1.4.1.3). Catalysed by glutamate dehydrogenase (NAD(P)+): EBB79_14755; glutamate synthase (NADPH) large chain: EBB79_20200; glutamate synthase (NADPH) small chain: EBB79_20210.
- L-Glutamine => L-Glutamate. 2 L-Glutamate + NADP+ <=> L-Glutamine + 2-Oxoglutarate + NADPH + H+ (R00114, EC 1.4.1.13). Catalysed by glutamate synthase (NADPH) large chain: EBB79_20200; glutamate synthase (NADPH) small chain: EBB79_20210.
- CO2 => HCO3-. HCO3- + H+ <=> CO2 + H2O (R10092, EC 4.2.1.1). Catalysed by carbonic anhydrase: EBB79_00405; carbonic anhydrase: EBB79_10600.
- 2-Nitropropane => Nitrite. Ethylnitronate + Oxygen + Reduced FMN <=> Acetaldehyde + Nitrite + FMN + H2O (R00025, EC 1.13.12.16). Catalysed by nitronate monooxygenase: EBB79_12805.

Other genes on the map
- EBB79_17045: MFS transporter [K02575]

Modules complete in this genome
- Denitrification, nitrate => nitrogen (M00529)
- Assimilatory nitrate reduction, nitrate => ammonia (M00531)
